Glycine biosynthesis in Moellerella wisconsensis ATCC 35017

Class: Amino-acid biosynthesis. Proteins placed by automatic annotation (unreviewed entries).

Sub-pathway: glycine from L-serine
Step 1 of 1: glycine hydroxymethyltransferase (EC 2.1.2.1). Genes: glyA (M992_1505, A0A0N0ZA02)
  (6R)-5,10-methylene-5,6,7,8-tetrahydrofolate + glycine + H2O = (6S)-5,6,7,8-tetrahydrofolate + L-serine [RHEA:15481]
